Lipid metabolism > fatty acid biosynthesis > plastidial fatty acid synthase (ptFAS) system > ketoacyl-ACP synthase (ptKAS) activities > ketoacyl-ACP synthase III
Marchantia polymorpha, MapMan bin assignment (PLAZA 5.0)

Identifier: 5.1.4.2.3
Parent bin: Lipid metabolism > fatty acid biosynthesis > plastidial fatty acid synthase (ptFAS) system > ketoacyl-ACP synthase (ptKAS) activities

Genes assigned to this bin (1):
- Mapoly0040s0081
